Nutrient uptake > phosphorus assimilation > phosphate signalling > transcription factor (PHR1)
Vaccinium macrocarpon, MapMan bin assignment (PLAZA 5.0)

Identifier: 25.3.1.1
Parent bin: Nutrient uptake > phosphorus assimilation > phosphate signalling

Genes assigned to this bin (3):
- vmacro19984
- vmacro15527
- vmacro14805
